Tyrosine, Tryptophan, and Phenylalanine Metabolism in Neisseria arctica KH1503
Subsystem of EMBL GEMs Neisseria arctica KH1503, a genome-scale metabolic model of Neisseria arctica KH1503. It holds 19 reactions and 22 genes.
The model file names no subsystems; reactions are grouped by the subsystem or pathway that their identifiers have in BiGG, VMH, KEGG or MetaCyc, so a group may be only a fragment of its pathway.

- D-Erythrose 4-phosphate + H2O + Phosphoenolpyruvate → 2-Dehydro-3-deoxy-D-arabino-heptonate 7-phosphate + Phosphate in the cytosol. 3-deoxy-D-arabino-heptulosonate 7-phosphate synthetase (EC 2.5.1.54), encoded by WP_047760227.1 or WP_047761599.1.
- 2-Dehydro-3-deoxy-D-arabino-heptonate 7-phosphate → 3-Dehydroquinate + Phosphate in the cytosol. 3-dehydroquinate synthase (EC 4.2.3.4), encoded by WP_047760730.1.
- 3-Dehydroquinate → 3-Dehydroshikimate + H2O in the cytosol. 3-dehydroquinate dehydratase, irreversible (EC 4.2.1.10), encoded by WP_047761257.1.
- 3-Dehydroshikimate + H+ + NADPH ⇌ NADP+ + Shikimate in the cytosol. Shikimate dehydrogenase (EC 1.1.1.282), encoded by WP_047761738.1.
- ATP + Shikimate → ADP + H+ + Shikimate 5-phosphate in the cytosol. Shikimate kinase (EC 2.7.1.71), encoded by WP_047760729.1.
- Phosphoenolpyruvate + Shikimate 5-phosphate ⇌ 5-O-(1-Carboxyvinyl)-3-phosphoshikimate + Phosphate in the cytosol. 3-phosphoshikimate 1-carboxyvinyltransferase (EC 2.5.1.19), encoded by WP_047761224.1 or WP_047761640.1.
- 5-O-(1-Carboxyvinyl)-3-phosphoshikimate → Chorismate + Phosphate in the cytosol. Chorismate synthase (EC 4.2.3.5), encoded by WP_047760288.1.
- Chorismate + L-Glutamine → Anthranilate + L-Glutamate + H+ + Pyruvate in the cytosol. Anthranilate synthase (EC 4.1.3.27), encoded by WP_047761319.1 and WP_047761474.1.
- Anthranilate + 5-Phospho-alpha-D-ribose 1-diphosphate → Diphosphate + N-(5-Phospho-D-ribosyl)anthranilate in the cytosol. Anthranilate phosphoribosyltransferase (EC 2.4.2.18), encoded by WP_047761473.1.
- N-(5-Phospho-D-ribosyl)anthranilate → 1-(2-Carboxyphenylamino)-1-deoxy-D-ribulose 5-phosphate in the cytosol. Phosphoribosylanthranilate isomerase (irreversible) (EC 5.3.1.24), encoded by WP_047761502.1.
- 1-(2-Carboxyphenylamino)-1-deoxy-D-ribulose 5-phosphate + H+ → C'-(3-Indolyl)-glycerol 3-phosphate + CO2 + H2O in the cytosol. Indole-3-glycerol-phosphate synthase (EC 4.1.1.48), encoded by WP_047760021.1.
- C'-(3-Indolyl)-glycerol 3-phosphate + L-Serine → Glyceraldehyde 3-phosphate + H2O + L-Tryptophan in the cytosol. Tryptophan synthase (indoleglycerol phosphate) (EC 4.2.1.20), encoded by WP_047761503.1 and WP_047761868.1.
- C'-(3-Indolyl)-glycerol 3-phosphate → Glyceraldehyde 3-phosphate + Indole in the cytosol. Tryptophan synthase (indoleglycerol phosphate) (EC 4.2.1.20), encoded by WP_047761868.1.
- Indole + L-Serine → H2O + L-Tryptophan in the cytosol. Tryptophan synthase (indole) (EC 4.2.1.20), encoded by WP_047761503.1.
- 2-Oxoglutarate + L-Phenylalanine ⇌ L-Glutamate + Phenylpyruvate in the cytosol. Phenylalanine transaminase (EC 2.6.1.9), encoded by WP_047760393.1 or WP_047761202.1 or WP_047761240.1 or WP_047761788.1.
- 2-Oxoglutarate + L-Tyrosine ⇌ 3-(4-Hydroxyphenyl)pyruvate + L-Glutamate in the cytosol. Tyrosine transaminase (EC 2.6.1.1, 2.6.1.5, 2.6.1.57), encoded by WP_047760393.1 or WP_047761202.1 or WP_047761788.1.
- Chorismate → Prephenate in the cytosol. Chorismate mutase (EC 5.4.99.5), encoded by WP_047760341.1 or WP_047761712.1.
- NAD+ + Prephenate → 3-(4-Hydroxyphenyl)pyruvate + CO2 + NADH in the cytosol. Prephenate dehydrogenase (EC 1.3.1.12), encoded by WP_047761224.1 or WP_047761712.1.
- H+ + Prephenate → CO2 + H2O + Phenylpyruvate in the cytosol. Prephenate dehydratase (EC 4.2.1.91), encoded by WP_047760341.1.

Genes: WP_047761473.1, WP_047761319.1, WP_047761474.1, WP_047760341.1, WP_047761712.1, WP_047760288.1, WP_047760227.1, WP_047761599.1, WP_047760730.1, WP_047761257.1, WP_047760021.1, WP_047760393.1, WP_047761202.1, WP_047761240.1, WP_047761788.1, WP_047761224.1, WP_047761502.1, WP_047761640.1, WP_047761738.1, WP_047760729.1, WP_047761503.1, WP_047761868.1